EMBL GEMs Clostridium josui JCM 17888: Murein Biosynthesis
Organism: Clostridium josui JCM 17888
11 reactions and 3 genes.
The model file names no subsystems; reactions are grouped by the subsystem or pathway that their identifiers have in BiGG, VMH, KEGG or MetaCyc, so a group may be only a fragment of its pathway.

reaction | equation | compartment | EC | gene rule | PMID
Murein D,D-carboxypeptidase (murein5p3p) (periplasm) | H2O + Two linked disacharide pentapeptide and tripeptide murein units (uncrosslinked, middle of chain) => D-Alanine + Two linked disacharide tetrapeptide and tripeptide murein units (uncrosslinked, middle of chain) | periplasm | 3.4.16.4 | WP_024833943.1 | -
Murein polymerizing transglycosylase | 2 Undecaprenyl-diphospho-N-acetylmuramoyl-(N-acetylglucosamine)-L-ala-D-glu-meso-2,6-diaminopimeloyl-D-ala-D-ala [cytosol] => 2 H+ [cytosol] + 2 Undecaprenyl diphosphate [cytosol] + Two linked disacharide pentapeptide murein units (uncrosslinked, middle of chain) [periplasm] | several | - | WP_024833935.1 | -
Murein crosslinking transpeptidase 1A:(A2pm->D-ala) (periplasm) | Two linked disacharide pentapeptide murein units (uncrosslinked, middle of chain) => D-Alanine + Two disacharide linked murein units, pentapeptide crosslinked tetrapeptide (A2pm->D-ala) (middle of chain) | periplasm | - | WP_024831947.1 | -
Murein D,D-carboxypeptidase (murein5px4p) (periplasm) | H2O + Two disacharide linked murein units, pentapeptide crosslinked tetrapeptide (A2pm->D-ala) (middle of chain) => D-Alanine + Two disacharide linked murein units, tetrapeptide corsslinked tetrapeptide (A2pm->D-ala) (middle of chain) | periplasm | 3.4.16.4 | WP_024833943.1 | -
Murein crosslinking transpeptidase 1B:(A2pm->A2pm) (periplasm) | Two linked disacharide pentapeptide murein units (uncrosslinked, middle of chain) => D-Alanyl-D-alanine + Two disacharide linked murein units, pentapeptide corsslinked tripeptide (A2pm->A2pm) (middle of chain) | periplasm | - | WP_024831947.1 | -
Murein L,D-carboxypeptidase (murein5px3p) (periplasm) | H2O + Two disacharide linked murein units, pentapeptide corsslinked tripeptide (A2pm->A2pm) (middle of chain) => D-Alanyl-D-alanine + Two disacharide linked murein units, tripeptide crosslinked tripeptide (A2pm->A2pm) (middle of chain) | periplasm | 3.4.17.13 | - | -
Murein D,D-carboxypeptidase (murein5p5p) (periplasm) | H2O + Two linked disacharide pentapeptide murein units (uncrosslinked, middle of chain) => D-Alanine + Two linked disacharide pentapeptide and tetrapeptide murein units (uncrosslinked, middle of chain) | periplasm | 3.4.16.4 | WP_024833943.1 | -
Murein D,D-carboxypeptidase (murein5p4p) (periplasm) | H2O + Two linked disacharide pentapeptide and tetrapeptide murein units (uncrosslinked, middle of chain) => D-Alanine + Two linked disacharide tetrapeptide murein units (uncrosslinked, middle of chain) | periplasm | 3.4.16.4 | WP_024833943.1 | -
Murein polymerizing transglycosylase 2 (three linked units) | Undecaprenyl-diphospho-N-acetylmuramoyl-(N-acetylglucosamine)-L-ala-D-glu-meso-2,6-diaminopimeloyl-D-ala-D-ala [cytosol] + Two linked disacharide pentapeptide murein units (uncrosslinked, middle of chain) [periplasm] => H+ [cytosol] + Undecaprenyl diphosphate [cytosol] + Three linked disacharide pentapeptide murein units (uncrosslinked, middle of chain) [periplasm] | several | - | - | -
Murein crosslinking transpeptidase 1A:(A2pm->D-ala) (periplasm) | Three linked disacharide pentapeptide murein units (uncrosslinked, middle of chain) => 2 D-Alanine + Three disacharide linked murein units (pentapeptide crosslinked tetrapeptide (A2pm->D-ala) tetrapeptide corsslinked tetrapeptide (A2pm->D-ala)) (middle of chain) | periplasm | - | WP_024831947.1 | -
Murein D,D-carboxypeptidase (murein5px4px4p) (periplasm) | H2O + Three disacharide linked murein units (pentapeptide crosslinked tetrapeptide (A2pm->D-ala) tetrapeptide corsslinked tetrapeptide (A2pm->D-ala)) (middle of chain) => D-Alanine + Three disacharide linked murein units (tetrapeptide crosslinked tetrapeptide (A2pm->D-ala) & tetrapeptide corsslinked tetrapeptide (A2pm->D-ala)) (middle of chain) | periplasm | 3.4.16.4 | WP_024833943.1 | -

Genes: WP_024831947.1, WP_024833943.1, WP_024833935.1